Arginine and proline metabolism - Candidatus Ruthia endofausta
KEGG pathway reo00330
Organism: Candidatus Ruthia endofausta (Prokaryotes > Bacteria > other Gammaproteobacteria > Ruthturnera)
Projected from a reference pathway through KEGG orthologs, so not all of it need apply to this organism.
Class: Metabolism > Amino acid metabolism

Proline biosynthesis, glutamate => proline (module M00015, complete in this genome)
Step 1: L-Glutamate => L-Glutamyl 5-phosphate. ATP + L-Glutamate <=> ADP + L-Glutamyl 5-phosphate (R00239, EC 2.7.2.11). Catalysed by glutamate 5-kinase: proB (HUE58_01590).
Step 2: L-Glutamyl 5-phosphate => L-Glutamate 5-semialdehyde. L-Glutamate 5-semialdehyde + Orthophosphate + NADP+ <=> L-Glutamyl 5-phosphate + NADPH + H+ (R03313, EC 1.2.1.41). Catalysed by glutamate-5-semialdehyde dehydrogenase: HUE58_06520.
Step 3: L-Glutamate 5-semialdehyde <=> (S)-1-Pyrroline-5-carboxylate. L-Glutamate 5-semialdehyde <=> (S)-1-Pyrroline-5-carboxylate + H2O (R03314). Non-enzymatic.
Step 4: (S)-1-Pyrroline-5-carboxylate <=> L-Proline. L-Proline + NADP+ <=> (S)-1-Pyrroline-5-carboxylate + NADPH + H+ (R01251, EC 1.5.1.2). Catalysed by pyrroline-5-carboxylate reductase: HUE58_06405.

Further reactions
* (S)-1-Pyrroline-5-carboxylate <=> L-Proline. L-Proline + NAD+ <=> (S)-1-Pyrroline-5-carboxylate + NADH + H+ (R01248, EC 1.5.1.2). Catalysed by pyrroline-5-carboxylate reductase: HUE58_06405.
* L-1-Pyrroline-3-hydroxy-5-carboxylate => Hydroxyproline. Hydroxyproline + NAD+ <=> L-1-Pyrroline-3-hydroxy-5-carboxylate + NADH + H+ (R03291, EC 1.5.1.2). Catalysed by pyrroline-5-carboxylate reductase: HUE58_06405.
* L-1-Pyrroline-3-hydroxy-5-carboxylate => Hydroxyproline. Hydroxyproline + NADP+ <=> L-1-Pyrroline-3-hydroxy-5-carboxylate + NADPH + H+ (R03293, EC 1.5.1.2). Catalysed by pyrroline-5-carboxylate reductase: HUE58_06405.
* L-erythro-4-Hydroxyglutamate => (4R)-4-Hydroxy-2-oxoglutarate. L-erythro-4-Hydroxyglutamate + 2-Oxoglutarate <=> (4R)-4-Hydroxy-2-oxoglutarate + L-Glutamate (R05052, EC 2.6.1.1). Catalysed by aspartate aminotransferase: HUE58_01695.
* L-erythro-4-Hydroxyglutamate => (4R)-4-Hydroxy-2-oxoglutarate. D-Aspartate + (4R)-4-Hydroxy-2-oxoglutarate <=> Oxaloacetate + L-erythro-4-Hydroxyglutamate (R05053, EC 2.6.1.21). Catalysed by D-alanine transaminase: HUE58_02025.

Modules complete in this genome
* Proline biosynthesis, glutamate => proline (M00015)
